Organism: Leucobacter triazinivorans. Proteins placed by automatic annotation (unreviewed entries).

Member: ribonucleoside-diphosphate reductase (EC 1.17.4.1). Genes: nrdE (EVS81_10055, A0A4P6KG14), nrdF (EVS81_10060, A0A4P6KHV1)
  a 2'-deoxyribonucleoside 5'-diphosphate + [thioredoxin]-disulfide + H2O = a ribonucleoside 5'-diphosphate + [thioredoxin]-dithiol [RHEA:23252]

Pathway: DNA replication (genetic information processing) in Leucobacter triazinivorans.
